One subsystem of Gut microbiome atlas model msp_0606, a genome-scale metabolic model of unclassified Ruminococcus (metagenomic species pangenome msp_0606): 33 reactions.
The model file names no subsystems; reactions are grouped by the subsystem or pathway that their identifiers have in BiGG, VMH, KEGG or MetaCyc, so a group may be only a fragment of its pathway.

- ATP + Acetyl-CoA + H2CO3 <-> ADP + Phosphate + H+ + Malonyl-CoA in the cytosol. Acetyl-CoA:carbon-dioxide ligase (ADP-forming) (EC 6.4.1.2), no gene assigned.
- Malonyl-CoA + ACP <-> CoA + Malonyl-acyl-carrierprotein- in the cytosol. malonyl-ACP:[acyl-carrier-protein] transferase (EC 2.3.1.0, 2.3.1.39, 2.3.1.85, 2.3.1.86), no gene assigned.
- H+ + Octanoyl-ACP + Malonyl-acyl-carrierprotein- -> CO2 + 3-oxodecanoyl-acp + ACP in the cytosol. Octanoyl-[acyl-carrier protein]:malonyl-[acyl-carrier-protein] (EC 2.3.1.41, 2.3.1.85, 2.3.1.86, 2.3.1.179, 2.3.1.180), no gene assigned.
- NADPH + H+ + 3-oxodecanoyl-acp -> NADP + (R)-3-Hydroxydecanoyl-[acyl-carrier protein] in the cytosol. (3R)-3-Hydroxydecanoyl-[acyl-carrier-protein]:NADP+ oxidoreductase (EC 1.1.1.100, 2.3.1.85, 2.3.1.86), no gene assigned.
- (R)-3-Hydroxydecanoyl-[acyl-carrier protein] <-> H2O + (2E)-Decenoyl-[acp] in the cytosol. (3R)-3-Hydroxybutanoyl-[acyl-carrier-protein] hydro-lyase (EC 2.3.1.85, 2.3.1.86, 4.2.1.58, 4.2.1.60, 4.2.1.61), no gene assigned.
- NADH + H+ + (2E)-Decenoyl-[acp] -> NAD + Decanoyl-ACP in the cytosol. Decanoyl-[acyl-carrier protein]:malonyl-CoA (EC 1.3.1.9, 2.3.1.86), no gene assigned.
- H+ + Decanoyl-ACP + Malonyl-acyl-carrierprotein- -> CO2 + 3-oxododecanoyl-acp + ACP in the cytosol. Decanoyl-[acyl-carrier protein]:malonyl-[acyl-carrier-protein] (EC 2.3.1.41, 2.3.1.85, 2.3.1.86, 2.3.1.179, 2.3.1.180), no gene assigned.
- NADPH + H+ + 3-oxododecanoyl-acp -> NADP + D-3-Hydroxydodecanoyl-[acp] in the cytosol. (3R)-3-Hydroxydodecanoyl-[acyl-carrier-protein]:NADP+ oxidoreductase (EC 1.1.1.100, 2.3.1.85, 2.3.1.86), no gene assigned.
- D-3-Hydroxydodecanoyl-[acp] <-> H2O + (2E)-Dodecenoyl-[acp] in the cytosol. (3R)-3-Hydroxybutanoyl-[acyl-carrier-protein] hydro-lyase (EC 2.3.1.85, 2.3.1.86, 4.2.1.58, 4.2.1.60, 4.2.1.61), no gene assigned.
- NADH + H+ + (2E)-Dodecenoyl-[acp] -> NAD + Dodecanoyl-ACP in the cytosol. Dodecanoyl-[acyl-carrier protein]:malonyl-CoA (EC 1.3.1.9, 2.3.1.86), no gene assigned.
- H+ + Dodecanoyl-ACP + Malonyl-acyl-carrierprotein- -> CO2 + 3-oxotetradecanoyl-acp + ACP in the cytosol. dodecanoyl-[acyl-carrier-protein]:malonyl-[acyl-carrier-protein] (EC 2.3.1.41, 2.3.1.85, 2.3.1.86, 2.3.1.179, 2.3.1.180), no gene assigned.
- NADPH + H+ + 3-oxotetradecanoyl-acp -> NADP + HMA in the cytosol. (3R)-3-Hydroxytetradecanoyl-[acyl-carrier-protein]:NADP+ (EC 1.1.1.100, 2.3.1.85, 2.3.1.86), no gene assigned.
- HMA <-> H2O + (2E)-Tetradecenoyl-[acp] in the cytosol. (3R)-3-Hydroxypalmitoyl-[acyl-carrier-protein] hydro-lyase (EC 2.3.1.85, 2.3.1.86, 4.2.1.61), no gene assigned.
- NADH + H+ + (2E)-Tetradecenoyl-[acp] -> NAD + Myristoyl-ACP in the cytosol. Tetradecanoyl-[acyl-carrier protein]:malonyl-CoA (EC 1.3.1.9, 2.3.1.86), no gene assigned.
- H+ + Myristoyl-ACP + Malonyl-acyl-carrierprotein- -> CO2 + 3-oxohexadecanoyl-acp + ACP in the cytosol. Tetradecanoyl-[acyl-carrier protein]:malonyl-[acyl-carrier-protein] (EC 2.3.1.41, 2.3.1.85, 2.3.1.86, 2.3.1.179, 2.3.1.180), no gene assigned.
- NADPH + H+ + 3-oxohexadecanoyl-acp -> NADP + R-3-hydroxypalmitoyl-acyl-carrierprotein- in the cytosol. (3R)-3-Hydroxypalmitoyl-[acyl-carrier-protein]:NADP+ oxidoreductase (EC 1.1.1.100, 2.3.1.85, 2.3.1.86), no gene assigned.
- R-3-hydroxypalmitoyl-acyl-carrierprotein- <-> H2O + (2E)-Hexadecenoyl-[acp] in the cytosol. (3R)-3-Hydroxypalmitoyl-[acyl-carrier-protein] hydro-lyase (EC 2.3.1.85, 2.3.1.86, 4.2.1.61), no gene assigned.
- NADH + H+ + (2E)-Hexadecenoyl-[acp] -> NAD + hexadecanoyl-acp in the cytosol. Hexadecanoyl-[acyl-carrier protein]:malonyl-CoA (EC 1.3.1.9, 2.3.1.86), no gene assigned.
- H+ + Butyryl-ACP + Malonyl-acyl-carrierprotein- -> CO2 + 3-Oxohexanoyl-[acp] + ACP in the cytosol. butyryl-[acyl-carrier protein]:malonyl-[acyl-carrier-protein] (EC 2.3.1.41, 2.3.1.85, 2.3.1.86, 2.3.1.179, 2.3.1.180), no gene assigned.
- NADPH + H+ + 3-Oxohexanoyl-[acp] -> NADP + D-3-Hydroxyhexanoyl-[acp] in the cytosol. (3R)-3-Hydroxyhexanoyl-[acyl-carrier-protein]:NADP+ oxidoreductase (EC 1.1.1.100, 2.3.1.85, 2.3.1.86), no gene assigned.
- D-3-Hydroxyhexanoyl-[acp] <-> H2O + (2E)-Hexenoyl-[acp] in the cytosol. (3R)-3-Hydroxybutanoyl-[acyl-carrier-protein] hydro-lyase (EC 2.3.1.85, 2.3.1.86, 4.2.1.58), no gene assigned.
- NADH + H+ + (2E)-Hexenoyl-[acp] -> NAD + Hexanoyl-ACP in the cytosol. Hexanoyl-[acyl-carrier protein]:malonyl-CoA (EC 1.3.1.9, 2.3.1.86), no gene assigned.
- H+ + Hexanoyl-ACP + Malonyl-acyl-carrierprotein- -> CO2 + 3-oxooctanoyl-acp + ACP in the cytosol. hexanoyl-[acyl-carrier protein]:malonyl-[acyl-carrier-protein] (EC 2.3.1.41, 2.3.1.85, 2.3.1.86, 2.3.1.179, 2.3.1.180), no gene assigned.
- NADPH + H+ + 3-oxooctanoyl-acp -> NADP + (R)-3-Hydroxyoctanoyl-[acyl-carrier protein] in the cytosol. (3R)-3-Hydroxyoctanoyl-[acyl-carrier-protein]:NADP+ oxidoreductase (EC 1.1.1.100, 2.3.1.85, 2.3.1.86), no gene assigned.
- (R)-3-Hydroxyoctanoyl-[acyl-carrier protein] <-> H2O + (2E)-Octenoyl-[acp] in the cytosol. (3R)-3-Hydroxybutanoyl-[acyl-carrier-protein] hydro-lyase (EC 2.3.1.85, 2.3.1.86, 4.2.1.58, 4.2.1.59, 4.2.1.61), no gene assigned.
- NADH + H+ + (2E)-Octenoyl-[acp] -> NAD + Octanoyl-ACP in the cytosol. Octanoyl-[acyl-carrier protein]:malonyl-CoA (EC 1.3.1.9, 2.3.1.86), no gene assigned.
- H+ + Malonyl-acyl-carrierprotein- + Acetyl-ACP -> CO2 + Acetoacetyl-ACP + ACP in the cytosol. Acyl-[acyl-carrier-protein]:malonyl-[acyl-carrier-protein] (EC 2.3.1.41, 2.3.1.85, 2.3.1.86, 2.3.1.179, 2.3.1.180), no gene assigned.
- NADP + (R)-3-Hydroxybutanoyl-[acyl-carrier protein] <-> NADPH + H+ + Acetoacetyl-ACP in the cytosol. (3R)-3-Hydroxybutanoyl-[acyl-carrier protein]:NADP+ oxidoreductase (EC 1.1.1.100, 2.3.1.85, 2.3.1.86), no gene assigned.
- ATP + CoA + H+ + Palmitate -> PPi + AMP + Palmitoyl-CoA in the cytosol. Palmitate:CoA ligase (AMP-forming) (EC 6.2.1.3), no gene assigned.
- (R)-3-Hydroxybutanoyl-[acyl-carrier protein] <-> H2O + But-2-enoyl-[acyl-carrier protein] in the cytosol. (3R)-3-Hydroxybutanoyl-[acyl-carrier-protein] hydro-lyase (EC 4.2.1.58), no gene assigned.
- NADH + H+ + But-2-enoyl-[acyl-carrier protein] -> NAD + Butyryl-ACP in the cytosol. Butyryl-[acyl-carrier protein]:malonyl-CoA (EC 1.3.1.9, 2.3.1.86), no gene assigned.
- NADPH + H+ + 3-Oxostearoyl-[acp] -> NADP + 3-Hydroxystearoyl-[acp] in the cytosol. 3oxoacyl-acp reductase (c18:0) (EC 1.1.1.100), no gene assigned.
- H2O + (2E)-Octadecenoyl-[acp] -> 3-Hydroxystearoyl-[acp] in the cytosol. 3hydroxyacyl-acp dehydratase (c18:0) (EC 4.2.1.-), no gene assigned.

Subsystem: Fatty acid biosynthesis